MapMan bin: Cell division > DNA replication > telomere replication > telomerase ribonucleoprotein complex > reverse transcriptase protein component TERT
Species: Glycine max
Database: MapMan bin assignment (MapMan store resource 533)
Identifier: 13.1.5.1.1
Parent bin: Cell division > DNA replication > telomere replication > telomerase ribonucleoprotein complex

Genes assigned to this bin (2):
- LOC100790649 (telomerase reverse transcriptase)
- LOC100776816 (telomerase reverse transcriptase)
